One subsystem of AGORA2 Lactobacillus parabuchneri FAM21829, a genome-scale metabolic model of Lactobacillus parabuchneri FAM21829, version 2.01: 9 reactions and 8 genes.
Reactions are grouped by the subsystem they have in other AGORA2 strains.

reaction | equation | compartment | EC | gene rule | PMID
Acetyl Coenzyme A C-Acetyltransferase | 2 Acetyl-CoA <=> Acetoacetyl-CoA + CoA | cytoplasm | 2.3.1.9 | FAM21829_RS05110 or FAM21829_RS05110 | -
anthranilate synthase | chorismate + L-glutamine => anthranilate + L-glutamate + H+ + Pyruvate | cytoplasm | 4.1.3.27 | FAM21829_RS04330 and FAM21829_RS04325 | -
anthranilate phosphoribosyltransferase | anthranilate + 5-Phospho-alpha-D-ribose 1-diphosphate => Diphosphate + N-(5-Phospho-D-ribosyl)anthranilate | cytoplasm | 2.4.2.18 | FAM21829_RS04995 | -
phosphoribosylanthranilate isomerase | N-(5-Phospho-D-ribosyl)anthranilate <=> 1-(2-Carboxyphenylamino)-1-deoxy-D-ribulose 5-phosphate | cytoplasm | 5.3.1.24 | FAM21829_RS04985 | -
indole-3-glycerol-phosphate synthase | 1-(2-Carboxyphenylamino)-1-deoxy-D-ribulose 5-phosphate + H+ => C-(3-Indolyl)-glycerol 3-phosphate + CO2 + H2O | cytoplasm | 4.1.1.48 | FAM21829_RS04990 | -
tryptophan synthase (indoleglycerol phosphate) | C-(3-Indolyl)-glycerol 3-phosphate + L-serine => Glyceraldehyde 3-phosphate + H2O + L-tryptophan | cytoplasm | 4.2.1.20 | FAM21829_RS04980 and FAM21829_RS04975 | -
(1S,2R)-1-C-(indol-3-yl)glycerol 3-phosphate | C-(3-Indolyl)-glycerol 3-phosphate <=> Glyceraldehyde 3-phosphate + Indole | cytoplasm | 4.2.1.20 | FAM21829_RS04980 and FAM21829_RS04975 | -
tryptophan synthase (indole) | Indole + L-serine => H2O + L-tryptophan | cytoplasm | 4.2.1.122, 4.2.1.20 | FAM21829_RS04980 and FAM21829_RS04975 | -
anthranilate synthase 2 | chorismate + Ammonium => anthranilate + H2O + H+ + Pyruvate | cytoplasm | 4.1.3.27 | FAM21829_RS04325 and FAM21829_RS04330 | -

Subsystem: Tryptophan metabolism